A KEGG organism pathway
Organism: Streptomyces harbinensis (Prokaryotes > Bacteria > Actinomycetota > Streptomyces)
The steps and any description are KEGG's general ones. This genome's genes are matched to them by orthology.
Only part of this genome's gene assignments is listed here.

## Reaction sequence 1 (genes listed for only part of it)
Step 1: Phosphoenolpyruvate + D-Erythrose 4-phosphate => 2-Dehydro-3-deoxy-D-arabino-heptonate 7-phosphate. Phosphoenolpyruvate + D-Erythrose 4-phosphate + H2O <=> 2-Dehydro-3-deoxy-D-arabino-heptonate 7-phosphate + Orthophosphate (R01826, EC 2.5.1.54). Catalysed by 3-deoxy-7-phosphoheptulonate synthase: HUT13_06030, HUT13_19305.
Step 2: 2-Dehydro-3-deoxy-D-arabino-heptonate 7-phosphate => 3-Dehydroquinate. 2-Dehydro-3-deoxy-D-arabino-heptonate 7-phosphate <=> 3-Dehydroquinate + Orthophosphate (R03083, EC 4.2.3.4). Catalysed by 3-dehydroquinate synthase: HUT13_02440.
Step 3: 3-Dehydroquinate <=> 3-Dehydroshikimate. 3-Dehydroquinate <=> 3-Dehydroshikimate + H2O (R03084, EC 4.2.1.10). Catalysed by 3-dehydroquinate dehydratase II: aroQ (HUT13_15490).
Step 4: 3-Dehydroshikimate <=> Shikimate. Reaction R02413.
Step 5: Shikimate => Shikimate 3-phosphate. ATP + Shikimate <=> ADP + Shikimate 3-phosphate (R02412, EC 2.7.1.71). Catalysed by shikimate kinase: HUT13_02445.
Step 6: Shikimate 3-phosphate <=> 5-O-(1-Carboxyvinyl)-3-phosphoshikimate. Phosphoenolpyruvate + Shikimate 3-phosphate <=> Orthophosphate + 5-O-(1-Carboxyvinyl)-3-phosphoshikimate (R03460, EC 2.5.1.19). Catalysed by 3-phosphoshikimate 1-carboxyvinyltransferase: aroA (HUT13_18895).
Step 7: 5-O-(1-Carboxyvinyl)-3-phosphoshikimate => Chorismate. 5-O-(1-Carboxyvinyl)-3-phosphoshikimate <=> Chorismate + Orthophosphate (R01714, EC 4.2.3.5). Catalysed by chorismate synthase: aroC (HUT13_02450).

## Reaction sequence 2
Step 1: Chorismate => Anthranilate. Chorismate + Ammonia <=> Anthranilate + Pyruvate + H2O (R00985, EC 4.1.3.27). Catalysed by anthranilate synthase component I: HUT13_05470. Alternatively: Chorismate + L-Glutamine <=> Anthranilate + Pyruvate + L-Glutamate (R00986, EC 4.1.3.27). Catalysed by anthranilate synthase component I: HUT13_05470.
Step 2: Anthranilate <=> N-(5-Phospho-D-ribosyl)anthranilate. N-(5-Phospho-D-ribosyl)anthranilate + Diphosphate <=> Anthranilate + 5-Phospho-alpha-D-ribose 1-diphosphate (R01073, EC 2.4.2.18). Catalysed by anthranilate phosphoribosyltransferase: trpD (HUT13_06140).
Step 3: N-(5-Phospho-D-ribosyl)anthranilate <=> 1-(2-Carboxyphenylamino)-1-deoxy-D-ribulose 5-phosphate (R03509, EC 5.3.1.24). Catalysed by phosphoribosyl isomerase A: priA (HUT13_05670).
Step 4: 1-(2-Carboxyphenylamino)-1-deoxy-D-ribulose 5-phosphate <=> Indoleglycerol phosphate. 1-(2-Carboxyphenylamino)-1-deoxy-D-ribulose 5-phosphate <=> Indoleglycerol phosphate + CO2 + H2O (R03508, EC 4.1.1.48). Catalysed by indole-3-glycerol phosphate synthase: trpC (HUT13_05450).
Step 5: Indoleglycerol phosphate <=> L-Tryptophan. L-Serine + Indoleglycerol phosphate <=> L-Tryptophan + D-Glyceraldehyde 3-phosphate + H2O (R02722, EC 4.2.1.20). Catalysed by tryptophan synthase alpha chain: HUT13_05435; tryptophan synthase beta chain: trpB (HUT13_05440); tryptophan synthase beta chain: HUT13_05590.

## Reaction sequence 3
Step 1: Chorismate <=> Prephenate (R01715, EC 5.4.99.5). Catalysed by chorismate mutase: HUT13_05360; chorismate mutase: HUT13_17110.
Step 2: Prephenate => Phenylpyruvate. Prephenate <=> Phenylpyruvate + H2O + CO2 (R01373, EC 4.2.1.51). Catalysed by prephenate dehydratase: pheA (HUT13_13615).
Step 3: Phenylpyruvate <=> L-Phenylalanine. L-Phenylalanine + 2-Oxoglutarate <=> Phenylpyruvate + L-Glutamate (R00694, EC 2.6.1.1, 2.6.1.9). Catalysed by aspartate aminotransferase: HUT13_05540, HUT13_09385; histidinol-phosphate aminotransferase: HUT13_05690, HUT13_10740, hisC (HUT13_13680).

## Reaction sequence 4
Step 1: Chorismate <=> Prephenate. Reaction R01715 (HUT13_05360, HUT13_17110), as in step 1 of reaction sequence 3.
Step 2: Prephenate <=> 3-(4-Hydroxyphenyl)pyruvate. Prephenate + NAD+ <=> 3-(4-Hydroxyphenyl)pyruvate + CO2 + NADH + H+ (R01728, EC 1.3.1.12). Catalysed by prephenate dehydrogenase: HUT13_04350.
Step 3: 3-(4-Hydroxyphenyl)pyruvate <=> L-Tyrosine. L-Tyrosine + 2-Oxoglutarate <=> 3-(4-Hydroxyphenyl)pyruvate + L-Glutamate (R00734, EC 2.6.1.1, 2.6.1.9). Catalysed by aspartate aminotransferase: HUT13_05540, HUT13_09385; histidinol-phosphate aminotransferase: HUT13_05690, HUT13_10740, hisC.

## Further reactions
* L-Arogenate => L-Phenylalanine. L-Arogenate <=> L-Phenylalanine + H2O + CO2 (R00691, EC 4.2.1.51). Catalysed by prephenate dehydratase: pheA.
* Indoleglycerol phosphate <=> Indole. Indoleglycerol phosphate <=> Indole + D-Glyceraldehyde 3-phosphate (R02340, EC 4.2.1.20). Catalysed by tryptophan synthase alpha chain: HUT13_05435; tryptophan synthase beta chain: trpB; tryptophan synthase beta chain: HUT13_05590.
* Indole => L-Tryptophan. L-Serine + Indole <=> L-Tryptophan + H2O (R00674, EC 4.2.1.20). Catalysed by tryptophan synthase alpha chain: HUT13_05435; tryptophan synthase beta chain: trpB; tryptophan synthase beta chain: HUT13_05590.

This pathway is Phenylalanine, tyrosine and tryptophan biosynthesis - Streptomyces harbinensis.
KEGG pathway shar00400
Class: Metabolism > Amino acid metabolism
